Organism: Coffea canephora
Source: MapMan bin assignment (PLAZA 5.0)

Genes assigned to this bin (475):
Cc00_g00020, Cc00_g00170, Cc00_g01160, Cc00_g01250, Cc00_g02640, Cc00_g02650, Cc00_g02660, Cc00_g03200, Cc00_g03700, Cc00_g03730, Cc00_g03870, Cc00_g04740, Cc00_g04810, Cc00_g05170, Cc00_g05190, Cc00_g05520, Cc00_g05530, Cc00_g05900, Cc00_g06370, Cc00_g06410, Cc00_g06430, Cc00_g06550, Cc00_g06840, Cc00_g06850, Cc00_g06880,
Cc00_g06900, Cc00_g06930, Cc00_g09200, Cc00_g09210, Cc00_g09770, Cc00_g10230, Cc00_g10980, Cc00_g10990, Cc00_g11000, Cc00_g11020, Cc00_g11060, Cc00_g11070, Cc00_g11080, Cc00_g11090, Cc00_g11460, Cc00_g11680, Cc00_g11690, Cc00_g11700, Cc00_g11870, Cc00_g11910, Cc00_g12450, Cc00_g12460, Cc00_g12470, Cc00_g12580, Cc00_g12590,
Cc00_g13360, Cc00_g13680, Cc00_g14530, Cc00_g14570, Cc00_g14670, Cc00_g14710, Cc00_g15220, Cc00_g15530, Cc00_g16230, Cc00_g16690, Cc00_g16810, Cc00_g17230, Cc00_g17240, Cc00_g17250, Cc00_g17260, Cc00_g17720, Cc00_g17910, Cc00_g18060, Cc00_g18130, Cc00_g18490, Cc00_g18520, Cc00_g18530, Cc00_g18540, Cc00_g18560, Cc00_g19020,
Cc00_g19560, Cc00_g19570, Cc00_g21020, Cc00_g22590, Cc00_g22600, Cc00_g23150, Cc00_g23410, Cc00_g23650, Cc00_g23660, Cc00_g24250, Cc00_g24260, Cc00_g24270, Cc00_g24670, Cc00_g24730, Cc00_g25080, Cc00_g25220, Cc00_g25270, Cc00_g25660, Cc00_g25830, Cc00_g26790, Cc00_g27570, Cc00_g27670, Cc00_g28140, Cc00_g28280, Cc00_g28450,
Cc00_g28490, Cc00_g28890, Cc00_g28960, Cc00_g29280, Cc00_g29660, Cc00_g29870, Cc00_g30530, Cc00_g31170, Cc00_g31450, Cc00_g31730, Cc00_g32130, Cc00_g32270, Cc00_g32410, Cc00_g32670, Cc00_g33270, Cc00_g34320, Cc00_g34570, Cc00_g34660, Cc00_g34750, Cc00_g34840, Cc00_g35450, Cc00_g35960, Cc01_g00170, Cc01_g00180, Cc01_g01880,
Cc01_g02390, Cc01_g02610, Cc01_g02620, Cc01_g02670, Cc01_g03100, Cc01_g03280, Cc01_g03750, Cc01_g03760, Cc01_g05560, Cc01_g05570, Cc01_g05580, Cc01_g05620, Cc01_g05630, Cc01_g05670, Cc01_g06970, Cc01_g06980, Cc01_g06990, Cc01_g07240, Cc01_g07290, Cc01_g09870, Cc01_g14380, Cc01_g15360, Cc01_g15460, Cc01_g16610, Cc01_g18410,
Cc01_g18420, Cc01_g18490, Cc01_g18610, Cc01_g18620, Cc01_g18630, Cc02_g02740, Cc02_g02830, Cc02_g05380, Cc02_g06430, Cc02_g06570, Cc02_g10460, Cc02_g15760, Cc02_g15870, Cc02_g18330, Cc02_g19970, Cc02_g21100, Cc02_g21110, Cc02_g21120, Cc02_g27710, Cc02_g28250, Cc02_g28580, Cc02_g28860, Cc02_g29220, Cc02_g29230, Cc02_g31690,
Cc02_g31700, Cc02_g32820, Cc02_g33940, Cc02_g35950, Cc02_g36040, Cc02_g36090, Cc02_g36400, Cc02_g36410, Cc02_g36440, Cc02_g36450, Cc02_g37340, Cc02_g37350, Cc02_g37970, Cc02_g39780, Cc03_g01300, Cc03_g05110, Cc03_g05190, Cc03_g05200, Cc03_g05230, Cc03_g05240, Cc03_g05250, Cc03_g05290, Cc03_g05300, Cc03_g05310, Cc03_g05320,
Cc03_g05330, Cc03_g05340, Cc03_g07510, Cc03_g07970, Cc03_g08050, Cc03_g08060, Cc03_g08070, Cc03_g08700, Cc03_g08780, Cc03_g08800, Cc03_g09450, Cc03_g09620, Cc03_g10160, Cc03_g10170, Cc03_g10190, Cc03_g10910, Cc03_g10920, Cc03_g10930, Cc03_g10940, Cc03_g10950, Cc03_g10960, Cc03_g10990, Cc03_g11740, Cc03_g11880, Cc03_g12610,
Cc03_g13400, Cc03_g13860, Cc03_g13900, Cc03_g14110, Cc03_g15150, Cc03_g15170, Cc03_g15180, Cc04_g01230, Cc04_g03680, Cc04_g03710, Cc04_g08820, Cc04_g10570, Cc04_g10580, Cc04_g10590, Cc04_g10600, Cc04_g11040, Cc04_g11060, Cc04_g11190, Cc04_g11200, Cc04_g11210, Cc04_g11250, Cc04_g11260, Cc04_g11270, Cc04_g11280, Cc04_g11300,
Cc04_g11310, Cc04_g12670, Cc04_g13120, Cc04_g14550, Cc04_g14570, Cc04_g15680, Cc04_g16830, Cc04_g16840, Cc04_g16860, Cc04_g16870, Cc04_g16900, Cc05_g00530, Cc05_g00560, Cc05_g01740, Cc05_g01750, Cc05_g01810, Cc05_g02920, Cc05_g03250, Cc05_g03260, Cc05_g03800, Cc05_g04010, Cc05_g04020, Cc05_g04040, Cc05_g05070, Cc05_g05080,
Cc05_g05090, Cc05_g05100, Cc05_g05110, Cc05_g06760, Cc05_g06770, Cc05_g08730, Cc05_g08740, Cc05_g08750, Cc05_g08760, Cc05_g08770, Cc05_g08790, Cc05_g08800, Cc05_g08810, Cc05_g08820, Cc05_g08830, Cc05_g08840, Cc05_g08850, Cc05_g08860, Cc05_g08870, Cc05_g08890, Cc05_g09320, Cc05_g09790, Cc05_g10480, Cc05_g10490, Cc05_g14770,
Cc06_g01260, Cc06_g02370, Cc06_g05060, Cc06_g05070, Cc06_g06040, Cc06_g07730, Cc06_g07740, Cc06_g08950, Cc06_g10400, Cc06_g12000, Cc06_g14920, Cc06_g15020, Cc06_g16340, Cc06_g16350, Cc06_g16360, Cc06_g20240, Cc06_g20340, Cc06_g20380, Cc06_g20440, Cc06_g20950, Cc06_g21360, Cc06_g22050, Cc06_g22070, Cc06_g22080, Cc06_g22090,
Cc06_g22100, Cc06_g22120, Cc06_g22430, Cc06_g22450, Cc06_g22460, Cc06_g22470, Cc06_g22620, Cc06_g23770, Cc06_g23800, Cc07_g00100, Cc07_g05620, Cc07_g05630, Cc07_g06270, Cc07_g09920, Cc07_g15870, Cc07_g15890, Cc07_g15900, Cc07_g15910, Cc07_g15920, Cc07_g15930, Cc07_g15940, Cc07_g15950, Cc07_g15960, Cc07_g15980, Cc07_g16130,
Cc07_g16140, Cc07_g16350, Cc07_g16360, Cc07_g16370, Cc07_g16720, Cc07_g16970, Cc07_g16980, Cc07_g16990, Cc07_g18160, Cc07_g18490, Cc07_g18880, Cc07_g19470, Cc07_g19660, Cc07_g19680, Cc07_g19960, Cc08_g00660, Cc08_g01200, Cc08_g01210, Cc08_g01230, Cc08_g02140, Cc08_g02150, Cc08_g02200, Cc08_g03920, Cc08_g03930, Cc08_g04750,
Cc08_g06130, Cc08_g06610, Cc08_g06630, Cc08_g07310, Cc08_g07320, Cc08_g07330, Cc08_g07340, Cc08_g07360, Cc08_g07370, Cc08_g07380, Cc08_g07390, Cc08_g07400, Cc08_g07410, Cc08_g07430, Cc08_g07450, Cc08_g07460, Cc08_g07520, Cc08_g07950, Cc08_g08060, Cc08_g08080, Cc08_g08100, Cc08_g08420, Cc08_g08430, Cc08_g11230, Cc08_g11530,
Cc08_g11550, Cc08_g11560, Cc08_g11660, Cc08_g11690, Cc08_g12090, Cc08_g12110, Cc08_g13140, Cc08_g13150, Cc08_g13590, Cc08_g13600, Cc08_g14080, Cc09_g00580, Cc09_g01950, Cc09_g02370, Cc09_g04410, Cc09_g04430, Cc09_g05000, Cc09_g05150, Cc09_g06350, Cc09_g06360, Cc09_g06410, Cc09_g07130, Cc09_g07540, Cc09_g07590, Cc09_g09890,
Cc09_g09900, Cc09_g09920, Cc09_g09940, Cc09_g09950, Cc10_g03120, Cc10_g03140, Cc10_g03150, Cc10_g03630, Cc10_g05220, Cc10_g05230, Cc10_g05240, Cc10_g05250, Cc10_g05260, Cc10_g05340, Cc10_g05350, Cc10_g05360, Cc10_g05370, Cc10_g05380, Cc10_g05390, Cc10_g05400, Cc10_g05420, Cc10_g05430, Cc10_g06260, Cc10_g09170, Cc10_g09180,
Cc10_g09620, Cc10_g09630, Cc10_g09650, Cc10_g11100, Cc10_g11430, Cc10_g14570, Cc10_g14670, Cc11_g00020, Cc11_g01550, Cc11_g01630, Cc11_g01750, Cc11_g04570, Cc11_g04730, Cc11_g04880, Cc11_g06200, Cc11_g06790, Cc11_g07020, Cc11_g07620, Cc11_g07630, Cc11_g11620, Cc11_g11630, Cc11_g11640, Cc11_g11650, Cc11_g16380, Cc11_g16860

MapMan bin: Enzyme classification > EC_1 oxidoreductases > EC_1.14 oxidoreductase acting on paired donor with incorporation or reduction of molecular oxygen
Identifier: 50.1.13
Parent bin: Enzyme classification > EC_1 oxidoreductases
